A KEGG organism pathway
Organism: Streptomyces longhuiensis (Prokaryotes > Bacteria > Actinomycetota > Streptomyces)
Projected from a reference pathway through KEGG orthologs, so not all of it need apply to this organism.

Reaction sequence 1:
1) Phosphatidylethanolamine => Phosphatidyl-N-methylethanolamine. S-Adenosyl-L-methionine + Phosphatidylethanolamine <=> S-Adenosyl-L-homocysteine + Phosphatidyl-N-methylethanolamine (R02056, EC 2.1.1.17). Catalysed by phosphatidylethanolamine/phosphatidyl-N-methylethanolamine N-methyltransferase: LGI35_17490.
2) Phosphatidyl-N-methylethanolamine => Phosphatidyl-N-dimethylethanolamine. S-Adenosyl-L-methionine + Phosphatidyl-N-methylethanolamine <=> S-Adenosyl-L-homocysteine + Phosphatidyl-N-dimethylethanolamine (R03424, EC 2.1.1.71). Catalysed by phosphatidylethanolamine/phosphatidyl-N-methylethanolamine N-methyltransferase: LGI35_17490.
3) Phosphatidyl-N-dimethylethanolamine => Phosphatidylcholine. S-Adenosyl-L-methionine + Phosphatidyl-N-dimethylethanolamine <=> S-Adenosyl-L-homocysteine + Phosphatidylcholine (R01320, EC 2.1.1.71). Catalysed by phosphatidylethanolamine/phosphatidyl-N-methylethanolamine N-methyltransferase: LGI35_17490.

Reaction sequence 2:
1) Phosphatidate => CDP-diacylglycerol. CTP + Phosphatidate <=> Diphosphate + CDP-diacylglycerol (R01799, EC 2.7.7.41). Catalysed by phosphatidate cytidylyltransferase: LGI35_30275, LGI35_30860.
2) CDP-diacylglycerol => Phosphatidylserine. CDP-diacylglycerol + L-Serine <=> CMP + Phosphatidylserine (R01800, EC 2.7.8.8). Catalysed by CDP-diacylglycerol---serine O-phosphatidyltransferase: pssA (LGI35_34420).
3) Phosphatidylserine => Phosphatidylethanolamine. Phosphatidylserine <=> Phosphatidylethanolamine + CO2 (R02055, EC 4.1.1.65). Catalysed by phosphatidylserine decarboxylase: LGI35_34425.

Further reactions:
* 1,2-Diacyl-sn-glycerol => Phosphatidate. ATP + 1,2-Diacyl-sn-glycerol <=> ADP + Phosphatidate (R02240, EC 2.7.1.107). Catalysed by diacylglycerol kinase (ATP): LGI35_11335.
* Phosphatidylcholine => Choline phosphate + 1,2-Diacyl-sn-glycerol. Phosphatidylcholine + H2O <=> 1,2-Diacyl-sn-glycerol + Choline phosphate (R01312, EC 3.1.4.3). Catalysed by phospholipase C: LGI35_06360, LGI35_16950, LGI35_35130.
* sn-Glycero-3-phosphocholine => sn-Glycerol 3-phosphate + Choline. sn-Glycero-3-phosphocholine + H2O <=> Choline + sn-Glycerol 3-phosphate (R01030, EC 3.1.4.46). Catalysed by glycerophosphoryl diester phosphodiesterase: LGI35_08690, LGI35_10275, LGI35_10985, LGI35_13485, LGI35_22795.
* sn-Glycerol 3-phosphate <=> Glycerone phosphate. sn-Glycerol 3-phosphate + NAD+ <=> Glycerone phosphate + NADH + H+ (R00842, EC 1.1.1.94). Catalysed by glycerol-3-phosphate dehydrogenase (NAD(P)+): LGI35_30535.
* 1-Acyl-sn-glycerol 3-phosphate => Phosphatidate. Phosphatidate + CoA <=> 1-Acyl-sn-glycerol 3-phosphate + Acyl-CoA (R02241, EC 2.3.1.51). Catalysed by 1-acyl-sn-glycerol-3-phosphate acyltransferase: LGI35_09400, LGI35_10990, LGI35_12335, LGI35_14540.
* Glycerone phosphate => sn-Glycerol 1-phosphate. sn-Glycerol 1-phosphate + NAD+ <=> Glycerone phosphate + NADH + H+ (R05679, EC 1.1.1.261). Catalysed by glycerol-1-phosphate dehydrogenase [NAD(P)+]: LGI35_35465.
* Glycerone phosphate => sn-Glycerol 1-phosphate. sn-Glycerol 1-phosphate + NADP+ <=> Glycerone phosphate + NADPH + H+ (R05680, EC 1.1.1.261). Catalysed by glycerol-1-phosphate dehydrogenase [NAD(P)+]: LGI35_35465.
* sn-Glycerol 3-phosphate <=> Glycerone phosphate. sn-Glycerol 3-phosphate + NADP+ <=> Glycerone phosphate + NADPH + H+ (R00844, EC 1.1.1.94). Catalysed by glycerol-3-phosphate dehydrogenase (NAD(P)+): LGI35_30535.
* sn-Glycerol 3-phosphate <=> Glycerone phosphate. sn-Glycerol 3-phosphate + FAD <=> Glycerone phosphate + FADH2 (R00848, EC 1.1.5.3). Catalysed by glycerol-3-phosphate dehydrogenase: LGI35_11490, LGI35_26760, LGI35_37410.
* Phosphatidylethanolamine => Ethanolamine phosphate + 1,2-Diacyl-sn-glycerol. Phosphatidylethanolamine + H2O <=> 1,2-Diacyl-sn-glycerol + Ethanolamine phosphate (R02052, EC 3.1.4.3). Catalysed by phospholipase C: LGI35_06360, LGI35_16950, LGI35_35130.
* sn-Glycero-3-phosphoethanolamine => Ethanolamine + sn-Glycerol 3-phosphate. sn-Glycero-3-phosphoethanolamine + H2O <=> Ethanolamine + sn-Glycerol 3-phosphate (R01470, EC 3.1.4.46). Catalysed by glycerophosphoryl diester phosphodiesterase: LGI35_08690, LGI35_10275, LGI35_10985, LGI35_13485, LGI35_22795.
* CDP-diacylglycerol => Phosphatidylglycerophosphate. CDP-diacylglycerol + sn-Glycerol 3-phosphate <=> CMP + Phosphatidylglycerophosphate (R01801, EC 2.7.8.5). Catalysed by CDP-diacylglycerol---glycerol-3-phosphate 3-phosphatidyltransferase: pgsA (LGI35_31435).
* Phosphatidylglycerol => 1,2-Diacyl-sn-glycerol + 1,2-Diacyl-sn-glycerol. Phosphatidylglycerol + H2O <=> 1,2-Diacyl-sn-glycerol + sn-Glycerol 3-phosphate (R02027, EC 3.1.4.3). Catalysed by phospholipase C: LGI35_06360, LGI35_16950, LGI35_35130.
* CDP-diacylglycerol + Phosphatidylglycerol => Cardiolipin. Phosphatidylglycerol + CDP-diacylglycerol <=> Cardiolipin + CMP (R02030, EC 2.7.8.41). Catalysed by cardiolipin synthase (CMP-forming): LGI35_10020.
* Phosphatidylglycerol => Cardiolipin. 2 Phosphatidylglycerol <=> Cardiolipin + Glycerol (R07390, EC 2.7.8.-). Catalysed by cardiolipin synthase A/B: LGI35_01855.

Compounds on the reference map, across all species:
Acyl-CoA; L-Serine; Acetaldehyde; sn-Glycerol 3-phosphate; Glycerone phosphate; Choline; Phosphatidylcholine; Ethanolamine; CDP-diacylglycerol; CDP-choline; Phosphatidylglycerol; Ethanolamine phosphate; Phosphatidylethanolamine; Phosphatidate; CDP-glycerol; CDP-ethanolamine; Choline phosphate; sn-Glycerol 1-phosphate; 1,2-Diacyl-sn-glycerol; sn-Glycero-3-phosphocholine; 1-Acyl-sn-glycerol 3-phosphate; 1-Phosphatidyl-D-myo-inositol; N-Methylethanolamine phosphate; sn-Glycero-3-phosphoethanolamine; Phosphatidyl-N-methylethanolamine; Acetylcholine; Phosphatidylserine; Acylglycerone phosphate; 1-Acylglycerophosphoinositol; L-Serine-phosphoethanolamine; Phosphatidylglycerophosphate; 2-Acyl-sn-glycerol 3-phosphate; 1-Acyl-sn-glycero-3-phosphocholine; 2-Acyl-sn-glycero-3-phosphocholine; Phosphatidyl-N-dimethylethanolamine; 1-Acyl-sn-glycero-3-phosphoethanolamine; 3-(O-Geranylgeranyl)-sn-glycerol 1-phosphate; 2,3-Bis-(O-geranylgeranyl)-sn-glycerol 1-phosphate; 2-Acyl-sn-glycero-3-phosphoethanolamine; 2-Acyl-sn-glycero-3-phosphoserine; Aminoacyl-phosphatidylglycerol; Cardiolipin; Triethanolamine; Diethanolamine; Phosphodimethylethanolamine; CDP-2,3-bis-(O-geranylgeranyl)-sn-glycerol; 1-Acyl-sn-glycero-3-phosphoserine; 1-Acyl-sn-glycero-3-phosphoglycerol; Monolysocardiolipin; Diacylglycerylhomoserine; Diacylglyceryl-N,N,N-trimethylhomoserine; 2,3-Bis-(O-geranylgeranyl)-sn-glycero-1-phospho-L-serine; 2,3-Bis-(O-phytanyl)-sn-glycerol 1-phosphate; Heptaprenylglyceryl phosphate; Heptaprenylglycerol; Diacetylheptaprenylglycerol

The pathway described above: Glycerophospholipid metabolism - Streptomyces longhuiensis
KEGG pathway slon00564
Class: Metabolism > Lipid metabolism

Modules complete in this genome:
* Phosphatidylcholine (PC) biosynthesis, PE => PC (M00091)
* Phosphatidylethanolamine (PE) biosynthesis, PA => PS => PE (M00093)

Related pathways:
* Glycolysis / Gluconeogenesis; Glycine, serine and threonine metabolism; Glycerolipid metabolism; Inositol phosphate metabolism; Ether lipid metabolism; Pyruvate metabolism
